A KEGG organism pathway
Organism: Amylibacter sp. IMCC11727 (Prokaryotes > Bacteria > Alphaproteobacteria > Amylibacter)
The steps and any description are KEGG's general ones. This genome's genes are matched to them by orthology.
Only part of this genome's gene assignments is listed here.

## Genes
  cysE (QBD29_11985): serine O-acetyltransferase [K00640; EC 2.3.1.30]

Name of this pathway: Exopolysaccharide biosynthesis - Amylibacter sp. IMCC11727
KEGG pathway amyl00543
Class: Metabolism > Glycan biosynthesis and metabolism

Extracellular polysaccharides or exopolysaccharides (EPS) are diverse macromolecules synthesized by microorganisms and secreted into the surrounding environment. Major parts of biofilms for bacterial communities are formed by exopolysaccharides, such as colonic acid, alginate, Psl polysaccharide, poly-N-acetyl-glucosamine and vibrio polysaccharide. Other examples of EPSs include amylovoran and stewartan in plant-pathogenic bacteria, as well as industrially used xanthan.
